Alpha-ribazole biosynthesis in Acinetobacter venetianus RAG-1 = CIP 110063

Class: Nucleoside biosynthesis. Proteins placed by automatic annotation (unreviewed entries).

Sub-pathway: alpha-ribazole from 5,6-dimethylbenzimidazole
Step 1 of 2: nicotinate-nucleotide--dimethylbenzimidazole phosphoribosyltransferase (EC 2.4.2.21). Genes: cobT (F959_01858, N8ZZY1)
  5,6-dimethylbenzimidazole + nicotinate beta-D-ribonucleotide = alpha-ribazole 5'-phosphate + nicotinate + H(+) [RHEA:11196]
